MapMan bin: Carbohydrate metabolism > oxidative pentose phosphate pathway > oxidative phase
Species: Lotus japonicus
Database: MapMan bin assignment (PLAZA 5.0)
Identifier: 3.9.1
Parent bin: Carbohydrate metabolism > oxidative pentose phosphate pathway
Child terms with annotated genes: Carbohydrate metabolism > oxidative pentose phosphate pathway > oxidative phase > glucose-6-phosphate dehydrogenase (7); Carbohydrate metabolism > oxidative pentose phosphate pathway > oxidative phase > 6-phosphogluconolactonase (6); Carbohydrate metabolism > oxidative pentose phosphate pathway > oxidative phase > 6-phosphogluconate dehydrogenase (3)

Carbohydrate metabolism > oxidative pentose phosphate pathway > oxidative phase > glucose-6-phosphate dehydrogenase (7):
Lj3g0025523, Lj1g0014999, Lj1g0003550, Lj2g0001557, Lj6g0016714, Lj3g0000852, Lj1g0014131

Carbohydrate metabolism > oxidative pentose phosphate pathway > oxidative phase > 6-phosphogluconolactonase (6):
Lj1g0011948 Lj1g0008112 Lj1g0015395 Lj1g0024039 Lj2g0026908 Lj1g0025875

Carbohydrate metabolism > oxidative pentose phosphate pathway > oxidative phase > 6-phosphogluconate dehydrogenase (3):
- Lj1g0025847
- Lj2g0004420
- Lj4g0028159
